L-lysine biosynthesis via DAP pathway in Candidatus Viadribacter manganicus

Class: Amino-acid biosynthesis. Proteins placed by automatic annotation (unreviewed entries).

Sub-pathway: (S)-tetrahydrodipicolinate from L-aspartate
Step 1 of 4: aspartate kinase (EC 2.7.2.4). Genes: ATE48_19190 (A0A1B1AMU7)
  L-aspartate + ATP = 4-phospho-L-aspartate + ADP [RHEA:23776]
Step 2 of 4: aspartate-semialdehyde dehydrogenase (EC 1.2.1.11). Genes: asd (ATE48_08660, A0A1B1AHE0), asd (ATE48_12315, A0A1B1AJB9)
  L-aspartate 4-semialdehyde + phosphate + NADP(+) = 4-phospho-L-aspartate + NADPH + H(+) [RHEA:24284]
Step 3 of 4: 4-hydroxy-tetrahydrodipicolinate synthase (EC 4.3.3.7). Genes: dapA (ATE48_01300, A0A1B1ADM8)
  L-aspartate 4-semialdehyde + pyruvate = (2S,4S)-4-hydroxy-2,3,4,5-tetrahydrodipicolinate + H2O + H(+) [RHEA:34171]
Step 4 of 4: 4-hydroxy-tetrahydrodipicolinate reductase (EC 1.17.1.8). Genes: dapB (ATE48_10290, A0A1B1AI83)
  (S)-2,3,4,5-tetrahydrodipicolinate + NAD(+) + H2O = (2S,4S)-4-hydroxy-2,3,4,5-tetrahydrodipicolinate + NADH + H(+) [RHEA:35323]
  (S)-2,3,4,5-tetrahydrodipicolinate + NADP(+) + H2O = (2S,4S)-4-hydroxy-2,3,4,5-tetrahydrodipicolinate + NADPH + H(+) [RHEA:35331]

Sub-pathway: LL-2,6-diaminopimelate from (S)-tetrahydrodipicolinate (succinylase route)
Step 1 of 3: 2,3,4,5-tetrahydropyridine-2,6-dicarboxylate N-succinyltransferase (EC 2.3.1.117). Genes: dapD (ATE48_04100, A0A1B1AF34)
  (S)-2,3,4,5-tetrahydrodipicolinate + succinyl-CoA + H2O = (S)-2-succinylamino-6-oxoheptanedioate + CoA [RHEA:17325]
Step 3 of 3: succinyl-diaminopimelate desuccinylase (EC 3.5.1.18). Genes: dapE (ATE48_04115, A0A1B1AF29)
  N-succinyl-(2S,6S)-2,6-diaminopimelate + H2O = (2S,6S)-2,6-diaminopimelate + succinate [RHEA:22608]

Sub-pathway: DL-2,6-diaminopimelate from LL-2,6-diaminopimelate
Step 1 of 1: diaminopimelate epimerase (EC 5.1.1.7). Genes: dapF (ATE48_01415, A0A1B1ADP2)
  (2S,6S)-2,6-diaminopimelate = meso-2,6-diaminopimelate [RHEA:15393]

Sub-pathway: L-lysine from DL-2,6-diaminopimelate
Step 1 of 1: diaminopimelate decarboxylase (EC 4.1.1.20). Genes: lysA (ATE48_05235, A0A1B1AFM6)
  meso-2,6-diaminopimelate + H(+) = L-lysine + CO2 [RHEA:15101]
